Organism: Mus musculus
Source: Rat Genome Database disease ontology annotations
Evidence codes: ISO sequence orthology

Genes annotated directly (1):
- Clu (clusterin): ISO PMID:19903339

Disease: nasal cavity adenocarcinoma
A nasal cavity carcinoma that derives from epithelial cells of glandular origin.
Identifier: DOID:4930
Synonyms: adenocarcinoma of nasal cavity; adenocarcinoma of the nasal cavity
Parent terms: is a adenocarcinoma; is a nasal cavity carcinoma
